# One carbon pool by folate - Olea europaea var. sylvestris (wild olive)
KEGG pathway oeu00670
Organism: Olea europaea var. sylvestris (wild olive) (Eukaryotes > Plants > Eudicots > Olive family)
Projected from a reference pathway through KEGG orthologs, so not all of it need apply to this organism.
Class: Metabolism > Metabolism of cofactors and vitamins

C1-unit interconversion, prokaryotes (module M00140, partly present):
1) Tetrahydrofolate <=> 5,10-Methylenetetrahydrofolate. 5,10-Methylenetetrahydrofolate + Glycine + H2O <=> Tetrahydrofolate + L-Serine (R00945, EC 2.1.2.1). Catalysed by glycine hydroxymethyltransferase: 111381529, 111385239, 111390838, 111411787, 111371711, 111393690, 111404354, 111397761, 111372617, 111383402, 111409073.
2) 5,10-Methylenetetrahydrofolate <=> 5,10-Methenyltetrahydrofolate. Reaction R01220. No gene is listed for this step.
3) 5,10-Methenyltetrahydrofolate <=> 10-Formyltetrahydrofolate. Reaction R01655. No gene is listed for this step.
4) 10-Formyltetrahydrofolate <=> Tetrahydrofolate. Tetrahydrofolate + Formate + ATP <=> ADP + Orthophosphate + 10-Formyltetrahydrofolate (R00943, EC 6.3.4.3). Catalysed by formate--tetrahydrofolate ligase: 111369906, 111386114.

Further reactions:
  Tetrahydrofolate <=> 5,10-Methylenetetrahydrofolate. [Protein]-S8-aminomethyldihydrolipoyllysine + Tetrahydrofolate <=> Dihydrolipoylprotein + 5,10-Methylenetetrahydrofolate + Ammonia (R04125, EC 2.1.2.10). Catalysed by glycine cleavage system T protein (aminomethyltransferase): 111376655, 111370689, 111402424.
  5,10-Methylenetetrahydrofolate <=> Dihydrofolate. dUMP + 5,10-Methylenetetrahydrofolate <=> Dihydrofolate + dTMP (R02101, EC 2.1.1.45). Catalysed by dihydrofolate reductase / thymidylate synthase: 111388204, 111410074, 111401309.
  Dihydrofolate <=> Tetrahydrofolate. Tetrahydrofolate + NAD+ <=> Dihydrofolate + NADH + H+ (R00936, EC 1.5.1.3). Catalysed by dihydrofolate reductase / thymidylate synthase: 111388204, 111410074, 111401309.
  Dihydrofolate <=> Tetrahydrofolate. Tetrahydrofolate + NADP+ <=> Dihydrofolate + NADPH + H+ (R00939, EC 1.5.1.3). Catalysed by dihydrofolate reductase / thymidylate synthase: 111388204, 111410074, 111401309.
  5,10-Methylenetetrahydrofolate => 5-Methyltetrahydrofolate. 5-Methyltetrahydrofolate + NAD+ <=> 5,10-Methylenetetrahydrofolate + NADH + H+ (R07168, EC 1.5.1.54). Catalysed by methylenetetrahydrofolate reductase (NADH): 111381659.
  5,10-Methenyltetrahydrofolate => Folinic acid. Folinic acid <=> 5,10-Methenyltetrahydrofolate + H2O (R02300, EC 2.1.2.10). Catalysed by glycine cleavage system T protein (aminomethyltransferase): 111376655, 111370689, 111402424.
  Folinic acid => 5,10-Methenyltetrahydrofolate. ATP + Folinic acid + H+ <=> ADP + Orthophosphate + 5,10-Methenyltetrahydrofolate (R02301, EC 6.3.3.2). Catalysed by 5-formyltetrahydrofolate cyclo-ligase: 111405268, 111373049.
  5,10-Methenyltetrahydrofolate => Tetrahydrofolate. 5'-Phosphoribosylglycinamide + 5,10-Methenyltetrahydrofolate + H2O <=> 5'-Phosphoribosyl-N-formylglycinamide + Tetrahydrofolate (R04326, EC 2.1.2.2). Catalysed by phosphoribosylglycinamide formyltransferase: 111387908.
  10-Formyltetrahydrofolate => Tetrahydrofolate. 10-Formyltetrahydrofolate + H2O <=> Formate + Tetrahydrofolate (R00944, EC 3.5.1.10). Catalysed by formyltetrahydrofolate deformylase: 111396094.
  10-Formyltetrahydrofolate => Tetrahydrofolate. L-Methionyl-tRNA + 10-Formyltetrahydrofolate <=> Tetrahydrofolate + N-Formylmethionyl-tRNA (R03940, EC 2.1.2.9). Catalysed by methionyl-tRNA formyltransferase: 111382795.
  10-Formyltetrahydrofolate <=> Tetrahydrofolate. 10-Formyltetrahydrofolate + 5'-Phosphoribosylglycinamide <=> Tetrahydrofolate + 5'-Phosphoribosyl-N-formylglycinamide (R04325, EC 2.1.2.2). Catalysed by phosphoribosylglycinamide formyltransferase: 111387908.
  Folate => Tetrahydrofolate. Tetrahydrofolate + 2 NAD+ <=> Folate + 2 NADH + 2 H+ (R00937, EC 1.5.1.3). Catalysed by dihydrofolate reductase / thymidylate synthase: 111388204, 111410074, 111401309.
  Folate => Tetrahydrofolate. Tetrahydrofolate + 2 NADP+ <=> Folate + 2 NADPH + 2 H+ (R00940, EC 1.5.1.3). Catalysed by dihydrofolate reductase / thymidylate synthase: 111388204, 111410074, 111401309.
  Folate <=> Dihydrofolate. Dihydrofolate + NAD+ <=> Folate + NADH + H+ (R02235, EC 1.5.1.3). Catalysed by dihydrofolate reductase / thymidylate synthase: 111388204, 111410074, 111401309.
  Folate <=> Dihydrofolate. Dihydrofolate + NADP+ <=> Folate + NADPH + H+ (R02236, EC 1.5.1.3). Catalysed by dihydrofolate reductase / thymidylate synthase: 111388204, 111410074, 111401309.

Modules complete in this genome:
  Betaine biosynthesis, choline => betaine (M00555)
  Glycine cleavage system (M00621)
